A KEGG organism pathway
Organism: Leucobacter aridicollis (Prokaryotes > Bacteria > Actinomycetota > Leucobacter)
Derived from the reference map by orthology, which does not show that the pathway is active here.

Reactions:
(6Z,9Z,12Z,15Z,18Z,21Z)-Tetracosahexaenoyl-CoA => (2E,6Z,9Z,12Z,15Z,18Z,21Z)-Tetracosaheptaenoyl-CoA. (6Z,9Z,12Z,15Z,18Z,21Z)-Tetracosahexaenoyl-CoA + Oxygen <=> (2E,6Z,9Z,12Z,15Z,18Z,21Z)-Tetracosaheptaenoyl-CoA + Hydrogen peroxide (R07934, EC 1.3.3.6). Catalysed by acyl-CoA oxidase: KI794_13380.
(6Z,9Z,12Z,15Z,18Z)-Tetracosapentaenoyl-CoA => (2E,6Z,9Z,12Z,15Z,18Z)-Tetracosahexaenoyl-CoA. (6Z,9Z,12Z,15Z,18Z)-Tetracosapentaenoyl-CoA + Oxygen <=> (2E,6Z,9Z,12Z,15Z,18Z)-Tetracosahexaenoyl-CoA + Hydrogen peroxide (R07950, EC 1.3.3.6). Catalysed by acyl-CoA oxidase: KI794_13380.
Palmitoyl-CoA => Hexadecanoic acid. Palmitoyl-CoA + H2O <=> CoA + Hexadecanoic acid (R01274, EC 3.1.2.20). Catalysed by acyl-CoA thioesterase II: KI794_06935.

This pathway is Biosynthesis of unsaturated fatty acids - Leucobacter aridicollis.
KEGG pathway lari01040
Class: Metabolism > Lipid metabolism
